Organism: Beta vulgaris
Source: MapMan bin assignment (PLAZA 5.0)

Genes assigned to this bin (1):
- EL10Ac4g09547

MapMan bin: Chromatin organisation > post-translational histone modification > histone phosphorylation > protein kinase (Haspin)
Identifier: 12.3.5.3
Parent bin: Chromatin organisation > post-translational histone modification > histone phosphorylation
